Organism: Oryza alta
Source: MapMan bin assignment (PLAZA 5.0)

Biosynthesis (36):
GWHGAZTO093645, GWHGAZTO052849, GWHGAZTO046810, GWHGAZTO012344, GWHGAZTO087588, GWHGAZTO094685, GWHGAZTO086503, GWHGAZTO092683, GWHGAZTO072378, GWHGAZTO016952, GWHGAZTO052133, GWHGAZTO067391, GWHGAZTO045169, GWHGAZTO015413, GWHGAZTO009991, GWHGAZTO062229, GWHGAZTO098553, GWHGAZTO020517, GWHGAZTO048109, GWHGAZTO099241, GWHGAZTO048642, GWHGAZTO037667, GWHGAZTO036635, GWHGAZTO060801, GWHGAZTO095240,
GWHGAZTO039708, GWHGAZTO038896, GWHGAZTO020755, GWHGAZTO074433, GWHGAZTO024288, GWHGAZTO088468, GWHGAZTO085533, GWHGAZTO008463, GWHGAZTO064417, GWHGAZTO000695, GWHGAZTO072157

Modification and degradation (26):
GWHGAZTO038278, GWHGAZTO071491, GWHGAZTO011583, GWHGAZTO005021, GWHGAZTO082991, GWHGAZTO072580, GWHGAZTO034058, GWHGAZTO020966, GWHGAZTO056582, GWHGAZTO077312, GWHGAZTO077311, GWHGAZTO005020, GWHGAZTO087041, GWHGAZTO065406, GWHGAZTO057345, GWHGAZTO020967, GWHGAZTO082366, GWHGAZTO057344, GWHGAZTO039070, GWHGAZTO004252, GWHGAZTO027430, GWHGAZTO010197, GWHGAZTO013423, GWHGAZTO087785, GWHGAZTO033302,
GWHGAZTO027433

MapMan bin: Cell wall organisation > hemicellulose > heteromannan
Identifier: 21.2.3
Parent bin: Cell wall organisation > hemicellulose
Child terms with annotated genes: Cell wall organisation > hemicellulose > heteromannan > biosynthesis (36); Cell wall organisation > hemicellulose > heteromannan > modification and degradation (26)
